A KEGG organism pathway
Organism: Uruburuella testudinis (Prokaryotes > Bacteria > Betaproteobacteria > Uruburuella)
Derived from the reference map by orthology, which does not show that the pathway is active here.
Only part of this genome's gene assignments is listed here.

Genes
ligA (LVJ83_04250): NAD-dependent DNA ligase LigA [K01972; EC 6.5.1.2]
dnaB (LVJ83_05655): replicative DNA helicase [K02314; EC 5.6.2.3]
dnaG (LVJ83_04360): DNA primase [K02316; EC 2.7.7.101]
polA (LVJ83_00005): DNA polymerase I [K02335; EC 2.7.7.7]
dnaE (LVJ83_13305): DNA polymerase III subunit alpha [K02337; EC 2.7.7.7]
dnaN (LVJ83_01805): DNA polymerase III subunit beta [K02338; EC 2.7.7.7]
LVJ83_11625: DNA polymerase III subunit chi [K02339; EC 2.7.7.7]
holA (LVJ83_10865): DNA polymerase III subunit delta [K02340; EC 2.7.7.7]
LVJ83_09505: DNA polymerase III subunit delta' [K02341; EC 2.7.7.7]
dnaQ (LVJ83_03690): DNA polymerase III subunit epsilon [K02342; EC 2.7.7.7]
LVJ83_09085: 3'-5' exonuclease [K02342; EC 2.7.7.7]
LVJ83_11145: 3'-5' exonuclease [K02342; EC 2.7.7.7]
dnaX (LVJ83_07730): DNA polymerase III subunit gamma/tau [K02343; EC 2.7.7.7]
LVJ83_04150: single-stranded DNA-binding protein [K03111]
rnhA (LVJ83_04580): ribonuclease HI [K03469; EC 3.1.26.4]
rnhB (LVJ83_02130): ribonuclease HII [K03470; EC 3.1.26.4]

The pathway described above: DNA replication - Uruburuella testudinis
KEGG pathway ute03030
Class: Genetic Information Processing > Replication and repair

A complex network of interacting proteins and enzymes is required for DNA replication. Generally, DNA replication follows a multistep enzymatic pathway. At the DNA replication fork, a DNA helicase (DnaB or MCM complex) precedes the DNA synthetic machinery and unwinds the duplex parental DNA in cooperation with the SSB or RPA. On the leading strand, replication occurs continuously in a 5 to 3 direction, whereas on the lagging strand, DNA replication occurs discontinuously by synthesis and joining of short Okazaki fragments. In prokaryotes, the leading strand replication apparatus consists of a DNA polymerase (pol III core), a sliding clamp (beta), and a clamp loader (gamma delta complex). The DNA primase (DnaG) is needed to form RNA primers. Normally, during replication of the lagging-strand DNA template, an RNA primer is removed either by an RNase H or by the 5 to 3 exonuclease activity of DNA pol I, and the DNA ligase joins the Okazaki fragments. In eukaryotes, three DNA polymerases (alpha, delta, and epsilon) have been identified. DNA primase forms a permanent complex with DNA polymerase alpha. PCNA and RFC function as a clamp and a clamp loader. FEN 1 and RNase H1 remove the RNA from the Okazaki fragments and DNA ligase I joins the DNA.
